Organism: Solanum lycopersicum
Source: MapMan bin assignment (MapMan store resource 539)

Genes assigned to this bin (4):
- LOC100316900 (LeTIR)
- LOC100316892 (TIR1-like protein)
- Solyc06g008780
- LOC101252548 (protein AUXIN SIGNALING F-BOX 2)

MapMan bin: Phytohormone action > auxin > perception and signal transduction > substrate adaptor of regulatory SCF ubiquitin ligase (TIR1/AFB)
Identifier: 11.2.2.1
Parent bin: Phytohormone action > auxin > perception and signal transduction
